Pathway: Aminobenzoate degradation - Modestobacter italicus
KEGG pathway mmar00627
Organism: Modestobacter italicus (Prokaryotes > Bacteria > Actinomycetota > Modestobacter)
The steps and any description are KEGG's general ones. This genome's genes are matched to them by orthology.
Class: Metabolism > Xenobiotics biodegradation and metabolism

## Reactions
* Benzoyl phosphate => Benzoate. Benzoyl phosphate + H2O <=> Benzoate + Orthophosphate (R01421, EC 3.6.1.7). Catalysed by acylphosphatase: MODMU_4436.
* 3,4-Dihydroxybenzoate => 4-Carboxy-2-hydroxymuconate semialdehyde. 3,4-Dihydroxybenzoate + Oxygen <=> 4-Carboxy-2-hydroxymuconate semialdehyde (R01632, EC 1.13.11.8). Catalysed by protocatechuate 4,5-dioxygenase, alpha chain: ligA (MODMU_2844); protocatechuate 4,5-dioxygenase, beta chain: MODMU_3384, ligB (MODMU_2843).
* Vanillate => 3,4-Dihydroxybenzoate. Vanillate + Tetrahydrofolate <=> 3,4-Dihydroxybenzoate + 5-Methyltetrahydrofolate (R10136, EC 2.1.1.341). Catalysed by vanillate/3-O-methylgallate O-demethylase: gcvT (MODMU_2841), gcvT (MODMU_2842).
* 4-Hydroxybenzaldehyde => 4-Hydroxybenzoate. 4-Hydroxybenzaldehyde + NAD+ + H2O <=> 4-Hydroxybenzoate + NADH + H+ (R01293, EC 1.2.1.28). Catalysed by benzaldehyde dehydrogenase (NAD): MODMU_4266.
* Benzaldehyde => Benzoate. Benzaldehyde + NAD+ + H2O <=> Benzoate + NADH + H+ (R01419, EC 1.2.1.28). Catalysed by benzaldehyde dehydrogenase (NAD): MODMU_4266.
* Phenol => Catechol. Phenol + Oxygen + NADPH + H+ <=> Catechol + NADP+ + H2O (R00815, EC 1.14.13.7). Catalysed by phenol 2-monooxygenase (NADPH): MODMU_2979, MODMU_2957.
* Crotonoyl-CoA => (S)-3-Hydroxybutanoyl-CoA. (S)-3-Hydroxybutanoyl-CoA <=> Crotonoyl-CoA + H2O (R03026, EC 4.2.1.17). Catalysed by enoyl-CoA hydratase: MODMU_5083.
* Thiobenzamide => Thiobenzamide S-oxide. Thiobenzamide + Oxygen + NADPH + H+ <=> Thiobenzamide S-oxide + NADP+ + H2O (R07836, EC 1.14.13.-). Catalysed by monooxygenase: MODMU_2048.
* Thiobenzamide S-oxide => Thiobenzamide S,S-dioxide. Thiobenzamide S-oxide + NADPH + H+ + Oxygen <=> Thiobenzamide S,S-dioxide + NADP+ + H2O (R07837, EC 1.14.13.-). Catalysed by monooxygenase: MODMU_2048.
* Benzonitrile => Benzamide. Benzonitrile + H2O <=> Benzamide (R05596, EC 4.2.1.84). Catalysed by nitrile hydratase subunit alpha: nthA (MODMU_1179).
* Benzamide => Benzoate. Benzamide + H2O <=> Benzoate + Ammonia (R05590, EC 3.5.1.4). Catalysed by amidase: MODMU_5500, amiB (MODMU_3640), zhuL (MODMU_1497), MODMU_2129, amdA (MODMU_0320), amiB (MODMU_1550), amdA (MODMU_1503), fmdA (MODMU_1809).
* 3-O-Methylgallate => 2-Pyrone-4,6-dicarboxylate. 3-O-Methylgallate + Oxygen <=> 2-Pyrone-4,6-dicarboxylate + Methanol (R04280, EC 1.13.11.8). Catalysed by protocatechuate 4,5-dioxygenase, alpha chain: ligA; protocatechuate 4,5-dioxygenase, beta chain: MODMU_3384, ligB.
* 3-O-Methylgallate => Gallate. 3-O-Methylgallate + Tetrahydrofolate <=> Gallate + 5-Methyltetrahydrofolate (R09271, EC 2.1.1.341). Catalysed by vanillate/3-O-methylgallate O-demethylase: gcvT.
* Gallate => (1E)-4-Oxobut-1-ene-1,2,4-tricarboxylate. Gallate + Oxygen <=> (1E)-4-Oxobut-1-ene-1,2,4-tricarboxylate (R09565, EC 1.13.11.8). Catalysed by protocatechuate 4,5-dioxygenase, alpha chain: ligA; protocatechuate 4,5-dioxygenase, beta chain: MODMU_3384, ligB.
* 3-O-Methylgallate => 4-Carboxy-2-hydroxy-6-methoxy-6-oxohexa-2,4-dienoate. 3-O-Methylgallate + Oxygen <=> 4-Carboxy-2-hydroxy-6-methoxy-6-oxohexa-2,4-dienoate (R09272, EC 1.13.11.8). Catalysed by protocatechuate 4,5-dioxygenase, alpha chain: ligA; protocatechuate 4,5-dioxygenase, beta chain: MODMU_3384, ligB.
